# Cell wall organisation > cell wall proteins > expansin activities

Organism: Setaria italica
Source: MapMan bin assignment (PLAZA 5.0)

Cell wall organisation > cell wall proteins > expansin activities > alpha-class expansin (36):
- Seita.1G008200
- Seita.1G008300
- Seita.1G008500
- Seita.1G010000
- Seita.1G010100
- Seita.1G318000
- Seita.2G318400
- Seita.3G204900
- Seita.3G294900
- Seita.4G006000
- Seita.4G213300
- Seita.4G282500
- Seita.5G044100
- Seita.5G062500
- Seita.5G062700
- Seita.5G363100
- Seita.6G086200
- Seita.6G086300
- Seita.6G251700
- Seita.7G029300
- Seita.7G212500
- Seita.9G032400
- Seita.9G241400
- Seita.9G241500
- Seita.9G241600
- Seita.9G241700
- Seita.9G241800
- Seita.9G242000
- Seita.9G242100
- Seita.9G242200
- Seita.9G342900
- Seita.9G385300
- Seita.9G535500
- Seita.9G535700
- Seita.9G535800
- Seita.9G535900

Cell wall organisation > cell wall proteins > expansin activities > alpha-like-class expansin (3):
Seita.2G311700, Seita.9G339600, Seita.9G551900

Cell wall organisation > cell wall proteins > expansin activities > beta-class expansin (2):
- Seita.1G248900
- Seita.7G177400

Cell wall organisation > cell wall proteins > expansin activities > beta-like-class expansin (1):
- Seita.2G321900

Identifier: 21.4.2
Parent bin: Cell wall organisation > cell wall proteins
Child terms with annotated genes: Cell wall organisation > cell wall proteins > expansin activities > alpha-class expansin (36); Cell wall organisation > cell wall proteins > expansin activities > alpha-like-class expansin (3); Cell wall organisation > cell wall proteins > expansin activities > beta-class expansin (2); Cell wall organisation > cell wall proteins > expansin activities > beta-like-class expansin (1)
